Organism: Chlamydomonas reinhardtii
Source: MapMan bin assignment (MapMan 3, JGI v5.5)

Genes assigned to this bin (3):
- CHLRE_03g195500v5 (uncharacterized protein)
- CHLRE_12g530950v5 (uncharacterized protein)
- CHLRE_17g699100v5 (uncharacterized protein)

MapMan bin: development > storage proteins
Identifier: 33.1
Parent bin: development
